5,6,7,8-tetrahydromethanopterin biosynthesis in Pyrodictium occultum

Class: Cofactor biosynthesis. Proteins placed by automatic annotation (unreviewed entries).

Member: beta-ribofuranosylphenol 5'-phosphate synthase (EC 2.4.2.54). Genes: CF15_03455 (A0A0V8RUZ3), CF15_03650 (A0A0V8RV50)
  5-phospho-alpha-D-ribose 1-diphosphate + 4-hydroxybenzoate + H(+) = 4-(beta-D-ribofuranosyl)phenol 5'-phosphate + CO2 + diphosphate [RHEA:48556]
